Pathway: Citrate cycle (TCA cycle) - Geobacter pickeringii
KEGG pathway gpi00020
Organism: Geobacter pickeringii (Prokaryotes > Bacteria > Thermodesulfobacteriota > Geobacter)
The steps and any description are KEGG's general ones. This genome's genes are matched to them by orthology.
Class: Metabolism > Carbohydrate metabolism

Citrate cycle (TCA cycle, Krebs cycle) (module M00009, complete in this genome):
Step 1: Acetyl-CoA + Oxaloacetate <=> Citrate. Citrate + CoA <=> Acetyl-CoA + H2O + Oxaloacetate (R00351, EC 2.3.3.1). Catalysed by citrate synthase: GPICK_04615, GPICK_11140.
Step 2: Citrate <=> Isocitrate. Citrate <=> cis-Aconitate + H2O (R01325, EC 4.2.1.3). Catalysed by aconitate hydratase 2 / 2-methylisocitrate dehydratase: GPICK_07405; aconitate hydratase A / 2-methylisocitrate dehydratase: GPICK_11525. Then: Isocitrate <=> cis-Aconitate + H2O (R01900, EC 4.2.1.3). Catalysed by aconitate hydratase 2 / 2-methylisocitrate dehydratase: GPICK_07405; aconitate hydratase A / 2-methylisocitrate dehydratase: GPICK_11525. Alternatively: Citrate <=> Isocitrate (R01324, EC 4.2.1.3). Catalysed by aconitate hydratase 2 / 2-methylisocitrate dehydratase: GPICK_07405; aconitate hydratase A / 2-methylisocitrate dehydratase: GPICK_11525.
Step 3: Isocitrate => 2-Oxoglutarate. Isocitrate + NADP+ <=> Oxalosuccinate + NADPH + H+ (R01899, EC 1.1.1.42). Catalysed by isocitrate dehydrogenase: GPICK_08735. Then: Oxalosuccinate <=> 2-Oxoglutarate + CO2 (R00268, EC 1.1.1.42). Catalysed by isocitrate dehydrogenase: GPICK_08735. Alternatively: Isocitrate + NADP+ <=> 2-Oxoglutarate + CO2 + NADPH + H+ (R00267, EC 1.1.1.42). Catalysed by isocitrate dehydrogenase: GPICK_08735.
Step 4: 2-Oxoglutarate + Enzyme N6-(lipoyl)lysine => [Dihydrolipoyllysine-residue succinyltransferase] S-succinyldihydrolipoyllysine. 2-Oxoglutarate + Thiamin diphosphate <=> 3-Carboxy-1-hydroxypropyl-ThPP + CO2 (R00621, EC 1.2.4.2). Catalysed by 2-oxoglutarate dehydrogenase E1 component: sucA (GPICK_11545). Then: 3-Carboxy-1-hydroxypropyl-ThPP + Enzyme N6-(lipoyl)lysine <=> [Dihydrolipoyllysine-residue succinyltransferase] S-succinyldihydrolipoyllysine + Thiamin diphosphate (R03316, EC 1.2.4.2). Catalysed by 2-oxoglutarate dehydrogenase E1 component: sucA. Alternatively: 2-Oxoglutarate + Enzyme N6-(lipoyl)lysine <=> [Dihydrolipoyllysine-residue succinyltransferase] S-succinyldihydrolipoyllysine + CO2 (R01700, EC 1.2.4.2). Catalysed by 2-oxoglutarate dehydrogenase E1 component: sucA.
Step 5: [Dihydrolipoyllysine-residue succinyltransferase] S-succinyldihydrolipoyllysine <=> Succinyl-CoA + Enzyme N6-(dihydrolipoyl)lysine. Succinyl-CoA + Enzyme N6-(dihydrolipoyl)lysine <=> CoA + [Dihydrolipoyllysine-residue succinyltransferase] S-succinyldihydrolipoyllysine (R02570, EC 2.3.1.61). Catalysed by 2-oxoglutarate dehydrogenase E2 component (dihydrolipoamide succinyltransferase): GPICK_11540.
Step 6: Enzyme N6-(dihydrolipoyl)lysine <=> Enzyme N6-(lipoyl)lysine. Enzyme N6-(dihydrolipoyl)lysine + NAD+ <=> Enzyme N6-(lipoyl)lysine + NADH + H+ (R07618, EC 1.8.1.4). Catalysed by dihydrolipoyl dehydrogenase: GPICK_10090, GPICK_11530.
* Alternative to steps 4-5: 2-Oxoglutarate <=> Succinyl-CoA. 2 Reduced ferredoxin + Succinyl-CoA + CO2 + 2 H+ <=> 2 Oxidized ferredoxin + 2-Oxoglutarate + CoA (R01197, EC 1.2.7.11, 1.2.7.3). Catalysed by 2-oxoglutarate/2-oxoacid ferredoxin oxidoreductase subunit alpha: GPICK_01140, GPICK_06305, GPICK_08720; 2-oxoglutarate/2-oxoacid ferredoxin oxidoreductase subunit beta: GPICK_01145, GPICK_06310, GPICK_08715; 2-oxoglutarate ferredoxin oxidoreductase subunit delta: GPICK_06300, GPICK_08725; 2-oxoglutarate ferredoxin oxidoreductase subunit gamma: GPICK_01150, GPICK_06315, GPICK_08710.
Step 7: Succinyl-CoA <=> Succinate. ATP + Succinate + CoA <=> ADP + Orthophosphate + Succinyl-CoA (R00405, EC 6.2.1.5). Catalysed by succinyl-CoA synthetase alpha subunit: GPICK_05080, GPICK_09350; succinyl-CoA synthetase beta subunit: sucC (GPICK_05075), sucC (GPICK_09355).
Step 8: Succinate <=> Fumarate. Quinone + Succinate <=> Hydroquinone + Fumarate (R02164, EC 1.3.5.1). Catalysed by succinate dehydrogenase flavoprotein subunit: sdhA (GPICK_05935); succinate dehydrogenase iron-sulfur subunit: GPICK_05940; succinate dehydrogenase cytochrome b subunit: GPICK_05930.
Step 9: Fumarate <=> (S)-Malate. (S)-Malate <=> Fumarate + H2O (R01082, EC 4.2.1.2). Catalysed by fumarate hydratase, class I: GPICK_12380; fumarate hydratase, class II: fumC (GPICK_10600).
Step 10: (S)-Malate <=> Oxaloacetate. (S)-Malate + NAD+ <=> Oxaloacetate + NADH + H+ (R00342, EC 1.1.1.37). Catalysed by malate dehydrogenase: GPICK_08730.

Pyruvate oxidation, pyruvate => acetyl-CoA (module M00307, complete in this genome):
Step 1: Pyruvate + Thiamin diphosphate => 2-(alpha-Hydroxyethyl)thiamine diphosphate. Pyruvate + Thiamin diphosphate <=> 2-(alpha-Hydroxyethyl)thiamine diphosphate + CO2 (R00014, EC 1.2.4.1). Catalysed by pyruvate dehydrogenase E1 component subunit alpha: GPICK_11515, GPICK_12870; pyruvate dehydrogenase E1 component subunit beta: GPICK_11500, GPICK_12875.
Step 2: 2-(alpha-Hydroxyethyl)thiamine diphosphate + Enzyme N6-(lipoyl)lysine <=> [Dihydrolipoyllysine-residue acetyltransferase] S-acetyldihydrolipoyllysine + Thiamin diphosphate (R03270, EC 1.2.4.1). Catalysed by pyruvate dehydrogenase E1 component subunit alpha: GPICK_11515, GPICK_12870; pyruvate dehydrogenase E1 component subunit beta: GPICK_11500, GPICK_12875.
Step 3: [Dihydrolipoyllysine-residue acetyltransferase] S-acetyldihydrolipoyllysine <=> Acetyl-CoA + Enzyme N6-(dihydrolipoyl)lysine. Acetyl-CoA + Enzyme N6-(dihydrolipoyl)lysine <=> CoA + [Dihydrolipoyllysine-residue acetyltransferase] S-acetyldihydrolipoyllysine (R02569, EC 2.3.1.12). Catalysed by pyruvate dehydrogenase E2 component (dihydrolipoyllysine-residue acetyltransferase): GPICK_11495, GPICK_12880.
* Alternative to steps 1-3: Pyruvate => Acetyl-CoA. Pyruvate + CoA + NAD+ <=> Acetyl-CoA + CO2 + NADH + H+ (R00209, EC 1.2.1.104). Catalysed by pyruvate dehydrogenase E1 component subunit alpha: GPICK_11515, GPICK_12870; pyruvate dehydrogenase E1 component subunit beta: GPICK_11500, GPICK_12875; dihydrolipoyl dehydrogenase: GPICK_10090, GPICK_11530; pyruvate dehydrogenase E2 component (dihydrolipoyllysine-residue acetyltransferase): GPICK_11495, GPICK_12880. Alternatively: 2 Reduced ferredoxin + Acetyl-CoA + CO2 + 2 H+ <=> 2 Oxidized ferredoxin + Pyruvate + CoA (R01196, EC 1.2.7.1, 1.2.7.11). Catalysed by 2-oxoglutarate/2-oxoacid ferredoxin oxidoreductase subunit alpha: GPICK_01140, GPICK_06305, GPICK_08720; 2-oxoglutarate/2-oxoacid ferredoxin oxidoreductase subunit beta: GPICK_01145, GPICK_06310, GPICK_08715; pyruvate-ferredoxin/flavodoxin oxidoreductase: GPICK_15655. Alternatively: Pyruvate + CoA + Oxidized flavodoxin <=> Acetyl-CoA + CO2 + Reduced flavodoxin (R10866, EC 1.2.8.1). Catalysed by pyruvate-ferredoxin/flavodoxin oxidoreductase: GPICK_15655.
Step 4: Enzyme N6-(dihydrolipoyl)lysine <=> Enzyme N6-(lipoyl)lysine. Reaction R07618 (GPICK_10090, GPICK_11530), as in step 6 of module M00009.

Further reactions:
* Oxaloacetate => Phosphoenolpyruvate. GTP + Oxaloacetate <=> GDP + Phosphoenolpyruvate + CO2 (R00431, EC 4.1.1.32). Catalysed by phosphoenolpyruvate carboxykinase (GTP): GPICK_14520.
* Oxaloacetate => Phosphoenolpyruvate. ITP + Oxaloacetate <=> IDP + Phosphoenolpyruvate + CO2 (R00726, EC 4.1.1.32). Catalysed by phosphoenolpyruvate carboxykinase (GTP): GPICK_14520.
* Pyruvate => Oxaloacetate. ATP + Pyruvate + HCO3- <=> ADP + Orthophosphate + Oxaloacetate (R00344, EC 6.4.1.1). Catalysed by pyruvate carboxylase: GPICK_11845.

Modules complete in this genome:
* Citrate cycle, first carbon oxidation, oxaloacetate => 2-oxoglutarate (M00010)
* Citrate cycle, second carbon oxidation, 2-oxoglutarate => oxaloacetate (M00011)
* Gluconeogenesis, oxaloacetate => fructose-6P (M00003)
* Citrate cycle (TCA cycle, Krebs cycle) (M00009)
* Pyruvate oxidation, pyruvate => acetyl-CoA (M00307)
